# DNA damage response > DNA damage sensing and signalling > DNA damage checkpoint activation > 9-1-1 DNA damage sensor complex > component HUS1

Organism: Asparagus officinalis
Source: MapMan bin assignment (PLAZA 5.0)

Genes assigned to this bin (1):
- evm.TU.AsparagusV1_04.460.V1.1

Identifier: 14.1.3.2.3
Parent bin: DNA damage response > DNA damage sensing and signalling > DNA damage checkpoint activation > 9-1-1 DNA damage sensor complex
